Organism: Actinacidiphila paucisporea. Proteins placed by automatic annotation (unreviewed entries).

Sub-pathway: (S)-tetrahydrodipicolinate from L-aspartate
Step 1 of 4: aspartate kinase (EC 2.7.2.4). Genes: SAMN05216499_103333 (A0A1M6ZHJ5), SAMN05216499_13013 (A0A1M7Q7F5)
  L-aspartate + ATP = 4-phospho-L-aspartate + ADP [RHEA:23776]
Step 2 of 4: aspartate-semialdehyde dehydrogenase (EC 1.2.1.11). Genes: asd (SAMN05216499_12263, A0A1M7PBB0)
  L-aspartate 4-semialdehyde + phosphate + NADP(+) = 4-phospho-L-aspartate + NADPH + H(+) [RHEA:24284]
Step 3 of 4: 4-hydroxy-tetrahydrodipicolinate synthase (EC 4.3.3.7). Genes: dapA (SAMN05216499_1132, A0A1M7KJT6)
  L-aspartate 4-semialdehyde + pyruvate = (2S,4S)-4-hydroxy-2,3,4,5-tetrahydrodipicolinate + H2O + H(+) [RHEA:34171]
Step 4 of 4: 4-hydroxy-tetrahydrodipicolinate reductase (EC 1.17.1.8). Genes: dapB (SAMN05216499_1136, A0A1M7KKC9)
  (S)-2,3,4,5-tetrahydrodipicolinate + NAD(+) + H2O = (2S,4S)-4-hydroxy-2,3,4,5-tetrahydrodipicolinate + NADH + H(+) [RHEA:35323]
  (S)-2,3,4,5-tetrahydrodipicolinate + NADP(+) + H2O = (2S,4S)-4-hydroxy-2,3,4,5-tetrahydrodipicolinate + NADPH + H(+) [RHEA:35331]

Sub-pathway: LL-2,6-diaminopimelate from (S)-tetrahydrodipicolinate (succinylase route)
Step 1 of 3: 2,3,4,5-tetrahydropyridine-2,6-dicarboxylate N-succinyltransferase (EC 2.3.1.117). Genes: dapD (SAMN05216499_10694, A0A1M7DJJ1)
  (S)-2,3,4,5-tetrahydrodipicolinate + succinyl-CoA + H2O = (S)-2-succinylamino-6-oxoheptanedioate + CoA [RHEA:17325]

Sub-pathway: DL-2,6-diaminopimelate from LL-2,6-diaminopimelate
Step 1 of 1: diaminopimelate epimerase (EC 5.1.1.7). Genes: dapF (SAMN05216499_12934, A0A1M7Q5F1)
  (2S,6S)-2,6-diaminopimelate = meso-2,6-diaminopimelate [RHEA:15393]

Sub-pathway: L-lysine from DL-2,6-diaminopimelate
Step 1 of 1: diaminopimelate decarboxylase (EC 4.1.1.20). Genes: lysA (SAMN05216499_14312, A0A1M7QTU8)
  meso-2,6-diaminopimelate + H(+) = L-lysine + CO2 [RHEA:15101]

Pathway: L-lysine biosynthesis via DAP pathway (amino-acid biosynthesis) in Actinacidiphila paucisporea.
